RNA biosynthesis > DNA-dependent RNA polymerase (Pol) complexes > Pol I catalytic components
Physcomitrium patens, MapMan bin assignment (PLAZA 5.0)

Identifier: 15.1.1
Parent bin: RNA biosynthesis > DNA-dependent RNA polymerase (Pol) complexes
Child terms with annotated genes: RNA biosynthesis > DNA-dependent RNA polymerase (Pol) complexes > Pol I catalytic components > subunit 1 (1); RNA biosynthesis > DNA-dependent RNA polymerase (Pol) complexes > Pol I catalytic components > subunit 2 (1)

RNA biosynthesis > DNA-dependent RNA polymerase (Pol) complexes > Pol I catalytic components > subunit 1 (1):
LOC112291376

RNA biosynthesis > DNA-dependent RNA polymerase (Pol) complexes > Pol I catalytic components > subunit 2 (1):
- LOC112282767 (DNA-directed RNA polymerase I subunit 2)
